EMBL GEMs Mycobacterium palustre DSM 44572: Aromatic Compound degradation
Organism: Mycobacterium palustre DSM 44572
4 reactions and 2 genes.
The model file names no subsystems; reactions are grouped by the subsystem or pathway that their identifiers have in BiGG, VMH, KEGG or MetaCyc, so a group may be only a fragment of its pathway.

reaction | equation | compartment | EC | gene rule | PMID
Benzyl alcohol dehydrogenase | NAD+ + Benzyl alcohol ⇌ H+ + NADH + Benzaldehyde | cytosol | 1.1.1.90 | WP_085079444.1 | -
Benzaldehyde dehydrogenase | H2O + NAD+ + Benzaldehyde → 2 H+ + NADH + Benzoate | cytosol | 1.2.1.29 | - | -
Succinyl:benzoate CoA transferase | 4 H+ + Succinyl-CoA + Benzoate ⇌ Succinate + Benzoyl-CoA | cytosol | - | WP_085078741.1 | -
Succinyl:4-hydroxybenzoate CoA transferase | 4-Hydroxybenzoate + Succinyl-CoA ⇌ Succinate + 4 hydroxybenoyl CoA | cytosol | - | WP_085078741.1 | -